A KEGG organism pathway
Organism: Candidatus Caldarchaeum subterraneum (Prokaryotes > Archaea > Nitrososphaerota > Caldarchaeum)
Genes are placed on KEGG's reference pathway by orthology. The organism may not use every step.

[Reactions]
  2,5-Dioxopentanoate => 2-Oxoglutarate. 2,5-Dioxopentanoate + NADP+ + H2O <=> 2-Oxoglutarate + NADPH + H+ (R00264, EC 1.2.1.26). Catalysed by 2,5-dioxopentanoate dehydrogenase: CSUB_C0653.
  D-Alanine => D-Alanyl-D-alanine. ATP + 2 D-Alanine <=> ADP + Orthophosphate + D-Alanyl-D-alanine (R01150, EC 6.3.2.4). Catalysed by D-alanine-D-alanine ligase: CSUB_C0972.

Name of this pathway: D-Amino acid metabolism - Candidatus Caldarchaeum subterraneum
KEGG pathway csu00470
Class: Metabolism > Metabolism of other amino acids
